# Lus10008621.g targets

Organism: Linum usitatissimum
Source: PlantRegMap
Method: promoter scan with the factor's binding motif, no further support

Genes with the motif in their promoter (626):
Lus10003997.g, Lus10025023.g, Lus10039635.g, Lus10036474.g, Lus10023288.g, Lus10038406.g, Lus10027538.g, Lus10013777.g, Lus10016920.g, Lus10038515.g, Lus10016462.g, Lus10031434.g, Lus10012861.g, Lus10022720.g, Lus10042227.g, Lus10034324.g, Lus10016783.g, Lus10026457.g, Lus10015862.g, Lus10002442.g, Lus10026241.g, Lus10016508.g, Lus10020330.g, Lus10005861.g, Lus10042031.g,
Lus10009377.g, Lus10007370.g, Lus10021621.g, Lus10019169.g, Lus10040808.g, Lus10011307.g, Lus10028546.g, Lus10028829.g, Lus10032355.g, Lus10007764.g, Lus10015771.g, Lus10011506.g, Lus10036428.g, Lus10042565.g, Lus10041359.g, Lus10008303.g, Lus10006463.g, Lus10030962.g, Lus10022820.g, Lus10042739.g, Lus10018621.g, Lus10008990.g, Lus10037816.g, Lus10013910.g, Lus10002282.g,
Lus10024275.g, Lus10012929.g, Lus10030244.g, Lus10017871.g, Lus10019490.g, Lus10043065.g, Lus10025058.g, Lus10031690.g, Lus10020033.g, Lus10001982.g, Lus10005120.g, Lus10017067.g, Lus10041614.g, Lus10013874.g, Lus10014299.g, Lus10014694.g, Lus10010897.g, Lus10015523.g, Lus10001428.g, Lus10002525.g, Lus10009683.g, Lus10020794.g, Lus10021393.g, Lus10008144.g, Lus10036927.g,
Lus10012167.g, Lus10014772.g, Lus10031498.g, Lus10028979.g, Lus10027083.g, Lus10024629.g, Lus10005379.g, Lus10012485.g, Lus10034223.g, Lus10012748.g, Lus10041575.g, Lus10000869.g, Lus10020952.g, Lus10009892.g, Lus10011239.g, Lus10003526.g, Lus10029002.g, Lus10029456.g, Lus10010512.g, Lus10003969.g, Lus10002208.g, Lus10042509.g, Lus10040065.g, Lus10029834.g, Lus10025200.g,
Lus10034581.g, Lus10011405.g, Lus10037998.g, Lus10021682.g, Lus10004121.g, Lus10017035.g, Lus10008334.g, Lus10020978.g, Lus10015982.g, Lus10020136.g, Lus10011489.g, Lus10028143.g, Lus10036863.g, Lus10026302.g, Lus10039187.g, Lus10017816.g, Lus10016732.g, Lus10029330.g, Lus10025398.g, Lus10005239.g, Lus10035675.g, Lus10032751.g, Lus10008420.g, Lus10014871.g, Lus10029210.g,
Lus10042030.g, Lus10015610.g, Lus10007952.g, Lus10003487.g, Lus10042027.g, Lus10003311.g, Lus10038447.g, Lus10031480.g, Lus10033728.g, Lus10028658.g, Lus10026535.g, Lus10016015.g, Lus10026050.g, Lus10019251.g, Lus10016621.g, Lus10020409.g, Lus10021358.g, Lus10041842.g, Lus10026007.g, Lus10036307.g, Lus10038494.g, Lus10029602.g, Lus10035332.g, Lus10008419.g, Lus10016384.g,
Lus10037045.g, Lus10029990.g, Lus10019327.g, Lus10041622.g, Lus10013063.g, Lus10001761.g, Lus10007739.g, Lus10026407.g, Lus10001008.g, Lus10007352.g, Lus10033650.g, Lus10042232.g, Lus10028957.g, Lus10005624.g, Lus10016093.g, Lus10023163.g, Lus10043420.g, Lus10010674.g, Lus10035598.g, Lus10010920.g, Lus10002840.g, Lus10026780.g, Lus10025330.g, Lus10037130.g, Lus10005490.g,
Lus10029329.g, Lus10038235.g, Lus10005859.g, Lus10022236.g, Lus10025268.g, Lus10021302.g, Lus10001068.g, Lus10023378.g, Lus10036391.g, Lus10013538.g, Lus10005350.g, Lus10023552.g, Lus10029606.g, Lus10029356.g, Lus10025302.g, Lus10016417.g, Lus10032951.g, Lus10016434.g, Lus10009907.g, Lus10040624.g, Lus10027573.g, Lus10036362.g, Lus10041145.g, Lus10000315.g, Lus10042026.g,
Lus10013891.g, Lus10041843.g, Lus10010486.g, Lus10012565.g, Lus10027616.g, Lus10027664.g, Lus10034025.g, Lus10031709.g, Lus10023237.g, Lus10012712.g, Lus10023637.g, Lus10017253.g, Lus10021793.g, Lus10029096.g, Lus10008190.g, Lus10039271.g, Lus10008142.g, Lus10023059.g, Lus10013773.g, Lus10018161.g, Lus10026946.g, Lus10040588.g, Lus10011160.g, Lus10010474.g, Lus10038435.g,
Lus10030075.g, Lus10012096.g, Lus10033415.g, Lus10019051.g, Lus10042511.g, Lus10000928.g, Lus10022592.g, Lus10027888.g, Lus10002939.g, Lus10037415.g, Lus10025325.g, Lus10036315.g, Lus10035665.g, Lus10010462.g, Lus10021812.g, Lus10022665.g, Lus10030926.g, Lus10039023.g, Lus10017063.g, Lus10016539.g, Lus10015548.g, Lus10023043.g, Lus10029852.g, Lus10028935.g, Lus10006591.g,
Lus10019817.g, Lus10005663.g, Lus10017206.g, Lus10027753.g, Lus10030310.g, Lus10015036.g, Lus10007272.g, Lus10011668.g, Lus10013056.g, Lus10034046.g, Lus10025301.g, Lus10001367.g, Lus10005649.g, Lus10019678.g, Lus10016814.g, Lus10038867.g, Lus10029219.g, Lus10034275.g, Lus10031410.g, Lus10031617.g, Lus10027377.g, Lus10017000.g, Lus10024009.g, Lus10041297.g, Lus10041025.g,
Lus10031230.g, Lus10019564.g, Lus10026394.g, Lus10008129.g, Lus10042355.g, Lus10034703.g, Lus10012889.g, Lus10018885.g, Lus10015524.g, Lus10028752.g, Lus10035664.g, Lus10013711.g, Lus10029731.g, Lus10014717.g, Lus10014120.g, Lus10040506.g, Lus10019252.g, Lus10002393.g, Lus10001160.g, Lus10002938.g, Lus10017947.g, Lus10004660.g, Lus10023359.g, Lus10028659.g, Lus10021105.g,
Lus10001835.g, Lus10041416.g, Lus10039080.g, Lus10037220.g, Lus10030031.g, Lus10006334.g, Lus10038039.g, Lus10026424.g, Lus10037695.g, Lus10036891.g, Lus10004068.g, Lus10038591.g, Lus10019273.g, Lus10026729.g, Lus10042281.g, Lus10014823.g, Lus10004846.g, Lus10003038.g, Lus10019344.g, Lus10007966.g, Lus10012261.g, Lus10034496.g, Lus10019659.g, Lus10001702.g, Lus10030064.g,
Lus10034504.g, Lus10013970.g, Lus10002950.g, Lus10021626.g, Lus10015114.g, Lus10029009.g, Lus10007096.g, Lus10031818.g, Lus10039300.g, Lus10014464.g, Lus10016827.g, Lus10038424.g, Lus10019901.g, Lus10025201.g, Lus10012773.g, Lus10017094.g, Lus10005491.g, Lus10018791.g, Lus10022137.g, Lus10007575.g, Lus10016306.g, Lus10005831.g, Lus10000829.g, Lus10007758.g, Lus10007226.g,
Lus10039838.g, Lus10000868.g, Lus10015761.g, Lus10021167.g, Lus10012409.g, Lus10015786.g, Lus10020788.g, Lus10026956.g, Lus10003366.g, Lus10001462.g, Lus10024707.g, Lus10015689.g, Lus10041992.g, Lus10036530.g, Lus10010505.g, Lus10008553.g, Lus10006332.g, Lus10024884.g, Lus10031321.g, Lus10029466.g, Lus10031687.g, Lus10018702.g, Lus10009121.g, Lus10039423.g, Lus10033319.g,
Lus10026314.g, Lus10041807.g, Lus10030257.g, Lus10023791.g, Lus10023229.g, Lus10035050.g, Lus10038754.g, Lus10005207.g, Lus10031247.g, Lus10041450.g, Lus10043219.g, Lus10007769.g, Lus10011176.g, Lus10041406.g, Lus10031315.g, Lus10031804.g, Lus10010564.g, Lus10037582.g, Lus10011016.g, Lus10031190.g, Lus10019995.g, Lus10036565.g, Lus10028712.g, Lus10015704.g, Lus10002940.g,
Lus10043444.g, Lus10007660.g, Lus10015673.g, Lus10011887.g, Lus10007948.g, Lus10024945.g, Lus10019671.g, Lus10028389.g, Lus10037487.g, Lus10022352.g, Lus10042214.g, Lus10030694.g, Lus10026486.g, Lus10027395.g, Lus10031478.g, Lus10030540.g, Lus10011391.g, Lus10032882.g, Lus10006028.g, Lus10005493.g, Lus10010380.g, Lus10038977.g, Lus10019059.g, Lus10010938.g, Lus10038355.g,
Lus10013379.g, Lus10002512.g, Lus10039324.g, Lus10009181.g, Lus10023397.g, Lus10019832.g, Lus10012962.g, Lus10009066.g, Lus10041530.g, Lus10018742.g, Lus10039466.g, Lus10028663.g, Lus10038256.g, Lus10000687.g, Lus10000190.g, Lus10039452.g, Lus10007377.g, Lus10035710.g, Lus10030212.g, Lus10024229.g, Lus10009525.g, Lus10037094.g, Lus10014804.g, Lus10014194.g, Lus10009980.g,
Lus10005952.g, Lus10013776.g, Lus10007481.g, Lus10000543.g, Lus10010888.g, Lus10038403.g, Lus10041123.g, Lus10002837.g, Lus10014073.g, Lus10037781.g, Lus10036381.g, Lus10040204.g, Lus10032602.g, Lus10024364.g, Lus10031267.g, Lus10036031.g, Lus10024432.g, Lus10024754.g, Lus10034662.g, Lus10023292.g, Lus10037471.g, Lus10007954.g, Lus10040192.g, Lus10004062.g, Lus10017565.g,
Lus10029339.g, Lus10013993.g, Lus10002560.g, Lus10001886.g, Lus10021724.g, Lus10027270.g, Lus10032265.g, Lus10019873.g, Lus10029491.g, Lus10016205.g, Lus10018705.g, Lus10019948.g, Lus10002704.g, Lus10006297.g, Lus10016800.g, Lus10032123.g, Lus10008872.g, Lus10003643.g, Lus10035692.g, Lus10018066.g, Lus10016763.g, Lus10027663.g, Lus10009416.g, Lus10026604.g, Lus10002398.g,
Lus10008116.g, Lus10024098.g, Lus10042066.g, Lus10020284.g, Lus10041121.g, Lus10043168.g, Lus10027886.g, Lus10008153.g, Lus10006107.g, Lus10037337.g, Lus10002866.g, Lus10038627.g, Lus10034274.g, Lus10035126.g, Lus10030127.g, Lus10028172.g, Lus10033826.g, Lus10022819.g, Lus10041102.g, Lus10024245.g, Lus10033683.g, Lus10034096.g, Lus10020242.g, Lus10037964.g, Lus10002116.g,
Lus10042847.g, Lus10011633.g, Lus10028523.g, Lus10006111.g, Lus10028390.g, Lus10000688.g, Lus10036049.g, Lus10033228.g, Lus10020497.g, Lus10013180.g, Lus10037785.g, Lus10043293.g, Lus10021111.g, Lus10010561.g, Lus10006029.g, Lus10008006.g, Lus10029601.g, Lus10036716.g, Lus10006053.g, Lus10001000.g, Lus10024045.g, Lus10008408.g, Lus10014622.g, Lus10009086.g, Lus10005617.g,
Lus10001638.g, Lus10020156.g, Lus10015208.g, Lus10000970.g, Lus10040940.g, Lus10007937.g, Lus10011618.g, Lus10034038.g, Lus10027248.g, Lus10033939.g, Lus10031593.g, Lus10038157.g, Lus10013936.g, Lus10000188.g, Lus10041489.g, Lus10016978.g, Lus10030379.g, Lus10008879.g, Lus10008850.g, Lus10017452.g, Lus10014803.g, Lus10037901.g, Lus10013496.g, Lus10006067.g, Lus10042429.g,
Lus10039205.g, Lus10025585.g, Lus10014942.g, Lus10008682.g, Lus10028745.g, Lus10019455.g, Lus10015209.g, Lus10034982.g, Lus10017897.g, Lus10032579.g, Lus10020617.g, Lus10000759.g, Lus10014016.g, Lus10019789.g, Lus10022936.g, Lus10037259.g, Lus10006215.g, Lus10007503.g, Lus10020124.g, Lus10007699.g, Lus10010396.g, Lus10009891.g, Lus10024205.g, Lus10015291.g, Lus10025399.g,
Lus10016813.g, Lus10010923.g, Lus10011655.g, Lus10032482.g, Lus10029689.g, Lus10000659.g, Lus10028797.g, Lus10018539.g, Lus10036640.g, Lus10041525.g, Lus10009436.g, Lus10031473.g, Lus10020643.g, Lus10036451.g, Lus10009231.g, Lus10005702.g, Lus10005572.g, Lus10037484.g, Lus10028624.g, Lus10001218.g, Lus10031670.g, Lus10042142.g, Lus10032122.g, Lus10036226.g, Lus10004273.g,
Lus10023782.g
